A KEGG organism pathway
Organism: Pantoea eucrina (Prokaryotes > Bacteria > Enterobacteria > Pantoea)
The steps and any description are KEGG's general ones. This genome's genes are matched to them by orthology.

## Reaction sequence 1 (genes listed for only part of it)
Step 1: Palmitoyl-CoA => trans-Hexadec-2-enoyl-CoA. Palmitoyl-CoA + FAD <=> trans-Hexadec-2-enoyl-CoA + FADH2 (R01279, EC 1.3.99.-). Catalysed by acyl-CoA dehydrogenase: fadE (LAC65_03250).
Step 2: trans-Hexadec-2-enoyl-CoA <=> (S)-3-Hydroxyhexadecanoyl-CoA. (S)-3-Hydroxyhexadecanoyl-CoA <=> trans-Hexadec-2-enoyl-CoA + H2O (R04738, EC 4.2.1.17). Catalysed by 3-hydroxyacyl-CoA dehydrogenase / enoyl-CoA hydratase / 3-hydroxybutyryl-CoA epimerase: fadJ (LAC65_10795); 3-hydroxyacyl-CoA dehydrogenase / enoyl-CoA hydratase / 3-hydroxybutyryl-CoA epimerase / enoyl-CoA isomerase: fadB (LAC65_00655).
Step 3: (S)-3-Hydroxyhexadecanoyl-CoA <=> 3-Oxopalmitoyl-CoA. (S)-3-Hydroxyhexadecanoyl-CoA + NAD+ <=> 3-Oxopalmitoyl-CoA + NADH + H+ (R04737, EC 1.1.1.35). Catalysed by 3-hydroxyacyl-CoA dehydrogenase / enoyl-CoA hydratase / 3-hydroxybutyryl-CoA epimerase: fadJ; 3-hydroxyacyl-CoA dehydrogenase / enoyl-CoA hydratase / 3-hydroxybutyryl-CoA epimerase / enoyl-CoA isomerase: fadB.
Step 4: 3-Oxopalmitoyl-CoA <=> Tetradecanoyl-CoA + Acetyl-CoA. Tetradecanoyl-CoA + Acetyl-CoA <=> CoA + 3-Oxopalmitoyl-CoA (R03991, EC 2.3.1.16). Catalysed by acetyl-CoA acyltransferase: fadA (LAC65_00650), fadI (LAC65_10800).
Step 5: Tetradecanoyl-CoA => trans-Tetradec-2-enoyl-CoA. Tetradecanoyl-CoA + FAD <=> trans-Tetradec-2-enoyl-CoA + FADH2 (R03990, EC 1.3.99.-). Catalysed by acyl-CoA dehydrogenase: fadE.
Step 6: trans-Tetradec-2-enoyl-CoA <=> (S)-3-Hydroxytetradecanoyl-CoA. (S)-3-Hydroxytetradecanoyl-CoA <=> trans-Tetradec-2-enoyl-CoA + H2O (R04740, EC 4.2.1.17). Catalysed by 3-hydroxyacyl-CoA dehydrogenase / enoyl-CoA hydratase / 3-hydroxybutyryl-CoA epimerase: fadJ; 3-hydroxyacyl-CoA dehydrogenase / enoyl-CoA hydratase / 3-hydroxybutyryl-CoA epimerase / enoyl-CoA isomerase: fadB.
Step 7: (S)-3-Hydroxytetradecanoyl-CoA <=> 3-Oxotetradecanoyl-CoA. (S)-3-Hydroxytetradecanoyl-CoA + NAD+ <=> 3-Oxotetradecanoyl-CoA + NADH (R04739, EC 1.1.1.35). Catalysed by 3-hydroxyacyl-CoA dehydrogenase / enoyl-CoA hydratase / 3-hydroxybutyryl-CoA epimerase: fadJ; 3-hydroxyacyl-CoA dehydrogenase / enoyl-CoA hydratase / 3-hydroxybutyryl-CoA epimerase / enoyl-CoA isomerase: fadB.
Step 8: 3-Oxotetradecanoyl-CoA <=> Lauroyl-CoA + Acetyl-CoA. Lauroyl-CoA + Acetyl-CoA <=> CoA + 3-Oxotetradecanoyl-CoA (R03858, EC 2.3.1.16). Catalysed by acetyl-CoA acyltransferase: fadA, fadI.
Step 9: Lauroyl-CoA => 2-trans-Dodecenoyl-CoA. Lauroyl-CoA + FAD <=> 2-trans-Dodecenoyl-CoA + FADH2 (R03857, EC 1.3.99.-). Catalysed by acyl-CoA dehydrogenase: fadE.
Step 10: 2-trans-Dodecenoyl-CoA <=> (S)-3-Hydroxydodecanoyl-CoA. (S)-3-Hydroxydodecanoyl-CoA <=> 2-trans-Dodecenoyl-CoA + H2O (R04170, EC 4.2.1.17). Catalysed by 3-hydroxyacyl-CoA dehydrogenase / enoyl-CoA hydratase / 3-hydroxybutyryl-CoA epimerase: fadJ; 3-hydroxyacyl-CoA dehydrogenase / enoyl-CoA hydratase / 3-hydroxybutyryl-CoA epimerase / enoyl-CoA isomerase: fadB.
Step 11: (S)-3-Hydroxydodecanoyl-CoA <=> 3-Oxododecanoyl-CoA. (S)-3-Hydroxydodecanoyl-CoA + NAD+ <=> 3-Oxododecanoyl-CoA + NADH + H+ (R04741, EC 1.1.1.35). Catalysed by 3-hydroxyacyl-CoA dehydrogenase / enoyl-CoA hydratase / 3-hydroxybutyryl-CoA epimerase: fadJ; 3-hydroxyacyl-CoA dehydrogenase / enoyl-CoA hydratase / 3-hydroxybutyryl-CoA epimerase / enoyl-CoA isomerase: fadB.
Step 12: 3-Oxododecanoyl-CoA <=> Decanoyl-CoA + Acetyl-CoA. Decanoyl-CoA + Acetyl-CoA <=> CoA + 3-Oxododecanoyl-CoA (R04742, EC 2.3.1.16). Catalysed by acetyl-CoA acyltransferase: fadA, fadI.
Step 13: Decanoyl-CoA => trans-Dec-2-enoyl-CoA. Decanoyl-CoA + FAD <=> trans-Dec-2-enoyl-CoA + FADH2 (R04754, EC 1.3.99.-). Catalysed by acyl-CoA dehydrogenase: fadE.
Step 14: trans-Dec-2-enoyl-CoA <=> (S)-Hydroxydecanoyl-CoA. (S)-Hydroxydecanoyl-CoA <=> trans-Dec-2-enoyl-CoA + H2O (R04744, EC 4.2.1.17). Catalysed by 3-hydroxyacyl-CoA dehydrogenase / enoyl-CoA hydratase / 3-hydroxybutyryl-CoA epimerase: fadJ; 3-hydroxyacyl-CoA dehydrogenase / enoyl-CoA hydratase / 3-hydroxybutyryl-CoA epimerase / enoyl-CoA isomerase: fadB.
Step 15: (S)-Hydroxydecanoyl-CoA <=> 3-Oxodecanoyl-CoA. Reaction R04743. No gene is listed for this step.
Step 16: 3-Oxodecanoyl-CoA <=> Octanoyl-CoA + Acetyl-CoA. Octanoyl-CoA + Acetyl-CoA <=> CoA + 3-Oxodecanoyl-CoA (R03778, EC 2.3.1.16). Catalysed by acetyl-CoA acyltransferase: fadA, fadI.
Step 17: Octanoyl-CoA => trans-Oct-2-enoyl-CoA. Octanoyl-CoA + FAD <=> trans-Oct-2-enoyl-CoA + FADH2 (R03777, EC 1.3.99.-). Catalysed by acyl-CoA dehydrogenase: fadE.
Step 18: trans-Oct-2-enoyl-CoA <=> (S)-3-Hydroxyoctanoyl-CoA. (S)-3-Hydroxyoctanoyl-CoA <=> trans-Oct-2-enoyl-CoA + H2O (R04746, EC 4.2.1.17). Catalysed by 3-hydroxyacyl-CoA dehydrogenase / enoyl-CoA hydratase / 3-hydroxybutyryl-CoA epimerase: fadJ; 3-hydroxyacyl-CoA dehydrogenase / enoyl-CoA hydratase / 3-hydroxybutyryl-CoA epimerase / enoyl-CoA isomerase: fadB.
Step 19: (S)-3-Hydroxyoctanoyl-CoA <=> 3-Oxooctanoyl-CoA. (S)-3-Hydroxyoctanoyl-CoA + NAD+ <=> 3-Oxooctanoyl-CoA + NADH + H+ (R04745, EC 1.1.1.35). Catalysed by 3-hydroxyacyl-CoA dehydrogenase / enoyl-CoA hydratase / 3-hydroxybutyryl-CoA epimerase: fadJ; 3-hydroxyacyl-CoA dehydrogenase / enoyl-CoA hydratase / 3-hydroxybutyryl-CoA epimerase / enoyl-CoA isomerase: fadB.
Step 20: 3-Oxooctanoyl-CoA <=> Hexanoyl-CoA + Acetyl-CoA. Hexanoyl-CoA + Acetyl-CoA <=> CoA + 3-Oxooctanoyl-CoA (R04747, EC 2.3.1.16). Catalysed by acetyl-CoA acyltransferase: fadA, fadI.
Step 21: Hexanoyl-CoA => trans-Hex-2-enoyl-CoA. Hexanoyl-CoA + FAD <=> trans-Hex-2-enoyl-CoA + FADH2 (R04751, EC 1.3.99.-). Catalysed by acyl-CoA dehydrogenase: fadE.
Step 22: trans-Hex-2-enoyl-CoA <=> (S)-Hydroxyhexanoyl-CoA. (S)-Hydroxyhexanoyl-CoA <=> trans-Hex-2-enoyl-CoA + H2O (R04749, EC 4.2.1.17). Catalysed by 3-hydroxyacyl-CoA dehydrogenase / enoyl-CoA hydratase / 3-hydroxybutyryl-CoA epimerase: fadJ; 3-hydroxyacyl-CoA dehydrogenase / enoyl-CoA hydratase / 3-hydroxybutyryl-CoA epimerase / enoyl-CoA isomerase: fadB.
Step 23: (S)-Hydroxyhexanoyl-CoA <=> 3-Oxohexanoyl-CoA. (S)-Hydroxyhexanoyl-CoA + NAD+ <=> 3-Oxohexanoyl-CoA + NADH + H+ (R04748, EC 1.1.1.35). Catalysed by 3-hydroxyacyl-CoA dehydrogenase / enoyl-CoA hydratase / 3-hydroxybutyryl-CoA epimerase: fadJ; 3-hydroxyacyl-CoA dehydrogenase / enoyl-CoA hydratase / 3-hydroxybutyryl-CoA epimerase / enoyl-CoA isomerase: fadB.
Step 24: 3-Oxohexanoyl-CoA <=> Butanoyl-CoA + Acetyl-CoA. Acetyl-CoA + Butanoyl-CoA <=> CoA + 3-Oxohexanoyl-CoA (R01177, EC 2.3.1.16). Catalysed by acetyl-CoA acyltransferase: fadA, fadI.
Step 25: Butanoyl-CoA => Crotonoyl-CoA. Butanoyl-CoA + FAD <=> FADH2 + Crotonoyl-CoA (R01175, EC 1.3.99.-). Catalysed by acyl-CoA dehydrogenase: fadE.
Step 26: Crotonoyl-CoA <=> (S)-3-Hydroxybutanoyl-CoA. (S)-3-Hydroxybutanoyl-CoA <=> Crotonoyl-CoA + H2O (R03026, EC 4.2.1.17). Catalysed by 3-hydroxyacyl-CoA dehydrogenase / enoyl-CoA hydratase / 3-hydroxybutyryl-CoA epimerase: fadJ; 3-hydroxyacyl-CoA dehydrogenase / enoyl-CoA hydratase / 3-hydroxybutyryl-CoA epimerase / enoyl-CoA isomerase: fadB.
Step 27: (S)-3-Hydroxybutanoyl-CoA <=> Acetoacetyl-CoA. (S)-3-Hydroxybutanoyl-CoA + NAD+ <=> Acetoacetyl-CoA + NADH + H+ (R01975, EC 1.1.1.35). Catalysed by 3-hydroxyacyl-CoA dehydrogenase / enoyl-CoA hydratase / 3-hydroxybutyryl-CoA epimerase: fadJ; 3-hydroxyacyl-CoA dehydrogenase / enoyl-CoA hydratase / 3-hydroxybutyryl-CoA epimerase / enoyl-CoA isomerase: fadB.
Step 28: Acetoacetyl-CoA <=> Acetyl-CoA. 2 Acetyl-CoA <=> CoA + Acetoacetyl-CoA (R00238, EC 2.3.1.16). Catalysed by acetyl-CoA acyltransferase: fadA, fadI.

## Further reactions
  Hexadecanoic acid <=> Palmitoyl-CoA. ATP + Hexadecanoic acid + CoA <=> AMP + Palmitoyl-CoA + Diphosphate (R01280, EC 6.2.1.3). Catalysed by long-chain-fatty-acid---CoA ligase: fadD (LAC65_08465).
  (S)-3-Hydroxybutanoyl-CoA <=> (R)-3-Hydroxybutanoyl-CoA (R03276, EC 5.1.2.3). Catalysed by 3-hydroxyacyl-CoA dehydrogenase / enoyl-CoA hydratase / 3-hydroxybutyryl-CoA epimerase: fadJ; 3-hydroxyacyl-CoA dehydrogenase / enoyl-CoA hydratase / 3-hydroxybutyryl-CoA epimerase / enoyl-CoA isomerase: fadB.
  Acyl-carrier protein + Long-chain fatty acid <=> Long-chain acyl-[acyl-carrier protein]. ATP + Long-chain fatty acid + Acyl-carrier protein <=> AMP + Diphosphate + Long-chain acyl-[acyl-carrier protein] (R01406, EC 6.2.1.20). Catalysed by acyl-[acyl-carrier-protein]-phospholipid O-acyltransferase / long-chain-fatty-acid--[acyl-carrier-protein] ligase: aas (LAC65_12850).
  cis,cis-3,6-Dodecadienoyl-CoA <=> trans,cis-Lauro-2,6-dienoyl-CoA (R04756, EC 5.3.3.8). Catalysed by 3-hydroxyacyl-CoA dehydrogenase / enoyl-CoA hydratase / 3-hydroxybutyryl-CoA epimerase / enoyl-CoA isomerase: fadB.
  Primary alcohol <=> Aldehyde. Primary alcohol + NAD+ <=> Aldehyde + NADH + H+ (R00623, EC 1.1.1.1). Catalysed by S-(hydroxymethyl)glutathione dehydrogenase / alcohol dehydrogenase: LAC65_10195; acetaldehyde dehydrogenase / alcohol dehydrogenase: adhE (LAC65_08250).

Name of this pathway: Fatty acid degradation - Pantoea eucrina
KEGG pathway per00071
Class: Metabolism > Lipid metabolism

## Modules complete in this genome
  beta-Oxidation, acyl-CoA synthesis (M00086)
  beta-Oxidation (M00087)
